Pyruvate fermentation in Acetoanaerobium sticklandii DSM 519

Class: Fermentation. Proteins placed by automatic annotation (unreviewed entries).

Sub-pathway: formate from pyruvate
Step 1 of 1: formate C-acetyltransferase (EC 2.3.1.54). Genes: pflB (CLOST_2391, E3PV55)
  formate + acetyl-CoA = pyruvate + CoA [RHEA:11844]
